# Peptidoglycan biosynthesis - Nosocomiicoccus massiliensis
KEGG pathway nmy00550
Organism: Nosocomiicoccus massiliensis (Prokaryotes > Bacteria > Bacilli > Nosocomiicoccus)
Genes are placed on KEGG's reference pathway by orthology. The organism may not use every step.
Class: Metabolism > Glycan biosynthesis and metabolism

[Reactions]
UDP-N-acetyl-alpha-D-glucosamine => UDP-N-acetyl-3-(1-carboxyvinyl)-D-glucosamine. Phosphoenolpyruvate + UDP-N-acetyl-alpha-D-glucosamine <=> UDP-N-acetyl-3-(1-carboxyvinyl)-D-glucosamine + Orthophosphate (R00660, EC 2.5.1.7). Catalysed by UDP-N-acetylglucosamine 1-carboxyvinyltransferase: murA (CJ229_004635), CJ229_004750.
UDP-N-acetyl-3-(1-carboxyvinyl)-D-glucosamine => UDP-N-acetylmuramate. UDP-N-acetylmuramate + NAD+ <=> UDP-N-acetyl-3-(1-carboxyvinyl)-D-glucosamine + NADH + H+ (R03191, EC 1.3.1.98). Catalysed by UDP-N-acetylmuramate dehydrogenase: murB (CJ229_007700).
UDP-N-acetylmuramate => UDP-N-acetylmuramoyl-L-alanine. ATP + UDP-N-acetylmuramate + L-Alanine <=> ADP + Orthophosphate + UDP-N-acetylmuramoyl-L-alanine (R03193, EC 6.3.2.8). Catalysed by UDP-N-acetylmuramate--alanine ligase: murC (CJ229_002905).
UDP-N-acetylmuramoyl-L-alanine => UDP-N-acetylmuramoyl-L-alanyl-D-glutamate. ATP + UDP-N-acetylmuramoyl-L-alanine + D-Glutamate <=> ADP + Orthophosphate + UDP-N-acetylmuramoyl-L-alanyl-D-glutamate (R02783, EC 6.3.2.9). Catalysed by UDP-N-acetylmuramoylalanine--D-glutamate ligase: murD (CJ229_000230).
UDP-N-acetylmuramoyl-L-alanyl-D-glutamate => UDP-N-acetylmuramoyl-L-alanyl-gamma-D-glutamyl-L-lysine. ATP + UDP-N-acetylmuramoyl-L-alanyl-D-glutamate + L-Lysine <=> ADP + Orthophosphate + UDP-N-acetylmuramoyl-L-alanyl-gamma-D-glutamyl-L-lysine (R02786, EC 6.3.2.7). Catalysed by UDP-N-acetylmuramoyl-L-alanyl-D-glutamate-L-lysine ligase: CJ229_008575.
UDP-N-acetylmuramoyl-L-alanyl-gamma-D-glutamyl-L-lysine + D-Alanyl-D-alanine => UDPMurNAc(oyl-L-Ala-D-gamma-Glu-L-Lys-D-Ala-D-Ala). ATP + UDP-N-acetylmuramoyl-L-alanyl-gamma-D-glutamyl-L-lysine + D-Alanyl-D-alanine <=> ADP + Orthophosphate + UDPMurNAc(oyl-L-Ala-D-gamma-Glu-L-Lys-D-Ala-D-Ala) (R04573, EC 6.3.2.10). Catalysed by UDP-N-acetylmuramoyl-tripeptide--D-alanyl-D-alanine ligase: murF (CJ229_004580).
UDPMurNAc(oyl-L-Ala-D-gamma-Glu-L-Lys-D-Ala-D-Ala) + di-trans,poly-cis-Undecaprenyl phosphate => MurAc(oyl-L-Ala-D-gamma-Glu-L-Lys-D-Ala-D-Ala)-diphospho-undecaprenol. UDPMurNAc(oyl-L-Ala-D-gamma-Glu-L-Lys-D-Ala-D-Ala) + di-trans,poly-cis-Undecaprenyl phosphate <=> UMP + MurAc(oyl-L-Ala-D-gamma-Glu-L-Lys-D-Ala-D-Ala)-diphospho-undecaprenol (R05629, EC 2.7.8.13). Catalysed by phospho-N-acetylmuramoyl-pentapeptide-transferase: mraY (CJ229_000225).
MurAc(oyl-L-Ala-D-gamma-Glu-L-Lys-D-Ala-D-Ala)-diphospho-undecaprenol => Undecaprenyl-diphospho-N-acetylmuramoyl-(N-acetylglucosamine)-L-alanyl-gamma-D-glutamyl-L-lysyl-D-alanyl-D-alanine. MurAc(oyl-L-Ala-D-gamma-Glu-L-Lys-D-Ala-D-Ala)-diphospho-undecaprenol + UDP-N-acetyl-alpha-D-glucosamine <=> Undecaprenyl-diphospho-N-acetylmuramoyl-(N-acetylglucosamine)-L-alanyl-gamma-D-glutamyl-L-lysyl-D-alanyl-D-alanine + UDP (R05662, EC 2.4.1.227). Catalysed by UDP-N-acetylglucosamine--N-acetylmuramyl-(pentapeptide) pyrophosphoryl-undecaprenol N-acetylglucosamine transferase: CJ229_002165.
Undecaprenyl-diphospho-N-acetylmuramoyl-(N-acetylglucosamine)-L-alanyl-gamma-D-glutamyl-L-lysyl-D-alanyl-D-alanine => Undecaprenyl-diphospho-N-acetylmuramoyl-(N-acetylglucosamine)-L-alanyl-D-isoglutaminyl-L-lysyl-D-alanyl-D-alanine. ATP + Undecaprenyl-diphospho-N-acetylmuramoyl-(N-acetylglucosamine)-L-alanyl-gamma-D-glutamyl-L-lysyl-D-alanyl-D-alanine + Ammonia <=> ADP + Orthophosphate + Undecaprenyl-diphospho-N-acetylmuramoyl-(N-acetylglucosamine)-L-alanyl-D-isoglutaminyl-L-lysyl-D-alanyl-D-alanine (R05030, EC 6.3.5.13). Catalysed by lipid II isoglutaminyl synthase (glutamine-hydrolysing): CJ229_005555.
Undecaprenyl-diphospho-N-acetylmuramoyl-(N-acetylglucosamine)-L-alanyl-D-isoglutaminyl-L-lysyl-D-alanyl-D-alanine => Undecaprenyl-diphospho-N-acetylmuramoyl-(N-acetylglucosamine)-L-alanyl-D-isoglutaminyl-L-lysyl-(glycyl)-D-alanyl-D-alanine. Glycyl-tRNA(Gly) + Undecaprenyl-diphospho-N-acetylmuramoyl-(N-acetylglucosamine)-L-alanyl-D-isoglutaminyl-L-lysyl-D-alanyl-D-alanine <=> tRNA(Gly) + Undecaprenyl-diphospho-N-acetylmuramoyl-(N-acetylglucosamine)-L-alanyl-D-isoglutaminyl-L-lysyl-(glycyl)-D-alanyl-D-alanine (R08776, EC 2.3.2.16). Catalysed by peptidoglycan pentaglycine glycine transferase (the first glycine): CJ229_006585.
Undecaprenyl-diphospho-N-acetylmuramoyl-(N-acetylglucosamine)-L-alanyl-D-isoglutaminyl-L-lysyl-(glycyl)-D-alanyl-D-alanine => Undecaprenyl-diphospho-N-acetylmuramoyl-(N-acetylglucosamine)-L-alanyl-D-isoglutaminyl-L-lysyl-(glycyl)3-D-alanyl-D-alanine. 2 Glycyl-tRNA(Gly) + Undecaprenyl-diphospho-N-acetylmuramoyl-(N-acetylglucosamine)-L-alanyl-D-isoglutaminyl-L-lysyl-(glycyl)-D-alanyl-D-alanine <=> 2 tRNA(Gly) + Undecaprenyl-diphospho-N-acetylmuramoyl-(N-acetylglucosamine)-L-alanyl-D-isoglutaminyl-L-lysyl-(glycyl)3-D-alanyl-D-alanine (R08777, EC 2.3.2.17). Catalysed by peptidoglycan pentaglycine glycine transferase (the second and third glycine): CJ229_002290.
Undecaprenyl-diphospho-N-acetylmuramoyl-(N-acetylglucosamine)-L-alanyl-D-isoglutaminyl-L-lysyl-(glycyl)3-D-alanyl-D-alanine => Undecaprenyl-diphospho-N-acetylmuramoyl-(N-acetylglucosamine)-L-alanyl-D-isoglutaminyl-L-lysyl-(glycyl)5-D-alanyl-D-alanine. 2 Glycyl-tRNA(Gly) + Undecaprenyl-diphospho-N-acetylmuramoyl-(N-acetylglucosamine)-L-alanyl-D-isoglutaminyl-L-lysyl-(glycyl)3-D-alanyl-D-alanine <=> 2 tRNA(Gly) + Undecaprenyl-diphospho-N-acetylmuramoyl-(N-acetylglucosamine)-L-alanyl-D-isoglutaminyl-L-lysyl-(glycyl)5-D-alanyl-D-alanine (R08778, EC 2.3.2.18). Catalysed by peptidoglycan pentaglycine glycine transferase (the fourth and fifth glycine): CJ229_002285.
UDP-N-acetylmuramoyl-L-alanyl-gamma-D-glutamyl-meso-2,6-diaminopimelate + D-Alanyl-D-alanine => UDP-N-acetylmuramoyl-L-alanyl-D-glutamyl-6-carboxy-L-lysyl-D-alanyl-D-alanine. ATP + UDP-N-acetylmuramoyl-L-alanyl-gamma-D-glutamyl-meso-2,6-diaminopimelate + D-Alanyl-D-alanine <=> ADP + Orthophosphate + UDP-N-acetylmuramoyl-L-alanyl-D-glutamyl-6-carboxy-L-lysyl-D-alanyl-D-alanine (R04617, EC 6.3.2.10). Catalysed by UDP-N-acetylmuramoyl-tripeptide--D-alanyl-D-alanine ligase: murF.
UDP-N-acetylmuramoyl-L-alanyl-D-glutamyl-6-carboxy-L-lysyl-D-alanyl-D-alanine + di-trans,poly-cis-Undecaprenyl phosphate => Undecaprenyl-diphospho-N-acetylmuramoyl-L-alanyl-D-glutamyl-meso-2,6-diaminopimeloyl-D-alanyl-D-alanine. UDP-N-acetylmuramoyl-L-alanyl-D-glutamyl-6-carboxy-L-lysyl-D-alanyl-D-alanine + di-trans,poly-cis-Undecaprenyl phosphate <=> UMP + Undecaprenyl-diphospho-N-acetylmuramoyl-L-alanyl-D-glutamyl-meso-2,6-diaminopimeloyl-D-alanyl-D-alanine (R05630, EC 2.7.8.13). Catalysed by phospho-N-acetylmuramoyl-pentapeptide-transferase: mraY.
Undecaprenyl-diphospho-N-acetylmuramoyl-L-alanyl-D-glutamyl-meso-2,6-diaminopimeloyl-D-alanyl-D-alanine => Undecaprenyl-diphospho-N-acetylmuramoyl-(N-acetylglucosamine)-L-alanyl-D-glutamyl-meso-2,6-diaminopimeloyl-D-alanyl-D-alanine. Undecaprenyl-diphospho-N-acetylmuramoyl-L-alanyl-D-glutamyl-meso-2,6-diaminopimeloyl-D-alanyl-D-alanine + UDP-N-acetyl-alpha-D-glucosamine <=> Undecaprenyl-diphospho-N-acetylmuramoyl-(N-acetylglucosamine)-L-alanyl-D-glutamyl-meso-2,6-diaminopimeloyl-D-alanyl-D-alanine + UDP (R05032, EC 2.4.1.227). Catalysed by UDP-N-acetylglucosamine--N-acetylmuramyl-(pentapeptide) pyrophosphoryl-undecaprenol N-acetylglucosamine transferase: CJ229_002165.
UDP-N-acetyl-3-(1-carboxyvinyl)-D-glucosamine => UDP-N-acetylmuramate. UDP-N-acetylmuramate + NADP+ <=> UDP-N-acetyl-3-(1-carboxyvinyl)-D-glucosamine + NADPH + H+ (R03192, EC 1.3.1.98). Catalysed by UDP-N-acetylmuramate dehydrogenase: murB.
D-Alanine <=> D-Alanyl-D-alanine. ATP + 2 D-Alanine <=> ADP + Orthophosphate + D-Alanyl-D-alanine (R01150, EC 6.3.2.4). Catalysed by D-alanine-D-alanine ligase: CJ229_004300.
di-trans,poly-cis-Undecaprenol => di-trans,poly-cis-Undecaprenyl phosphate. ATP + di-trans,poly-cis-Undecaprenol <=> ADP + di-trans,poly-cis-Undecaprenyl phosphate (R05626, EC 2.7.1.66). Catalysed by undecaprenol kinase: CJ229_001485.
trans,trans-Farnesyl diphosphate => di-trans,poly-cis-Undecaprenyl diphosphate. trans,trans-Farnesyl diphosphate + 8 Isopentenyl diphosphate <=> di-trans,poly-cis-Undecaprenyl diphosphate + 8 Diphosphate (R06447, EC 2.5.1.31). Catalysed by undecaprenyl diphosphate synthase: CJ229_000735.
di-trans,poly-cis-Undecaprenyl diphosphate => di-trans,poly-cis-Undecaprenyl phosphate. di-trans,poly-cis-Undecaprenyl diphosphate + H2O <=> di-trans,poly-cis-Undecaprenyl phosphate + Orthophosphate (R05627, EC 3.6.1.27). Catalysed by undecaprenyl-diphosphatase: CJ229_008415.

[Other genes on the map]
CJ229_002055: transglycosylase domain-containing protein [K05366; EC 2.4.99.28, 3.4.16.4]
CJ229_000105: putative peptidoglycan glycosyltransferase FtsW [K03588; EC 2.4.99.28]
CJ229_004585: FtsW/RodA/SpoVE family cell cycle protein [K05837; EC 2.4.99.28]
CJ229_006050: M15 family metallopeptidase [K07260; EC 3.4.17.14]
CJ229_000220: penicillin-binding transpeptidase domain-containing protein [K12552; EC 3.4.-.-]
CJ229_001595: penicillin-binding transpeptidase domain-containing protein [K12553; EC 3.4.-.-]
CJ229_002855: transglycosylase domain-containing protein [K03693]
